MapMan bin: External stimuli response > symbiont > arbuscule branching > transcription factor (RAD1)
Species: Triticum aestivum
Database: MapMan bin assignment (PLAZA 5.0)
Identifier: 26.10.2.3
Parent bin: External stimuli response > symbiont > arbuscule branching

Genes assigned to this bin (10):
- LOC123066042 (GRAS family protein RAD1-like)
- LOC123038992 (GRAS family protein RAM1-like)
- LOC123057068 (GRAS family protein RAD1-like)
- LOC123076402 (GRAS family protein RAD1-like)
- LOC123191490 (GRAS family protein RAM1-like)
- LOC123057069 (GRAS family protein RAD1-like)
- LOC123058885 (GRAS family protein RAD1-like)
- LOC123075092 (GRAS family protein RAD1-like)
- LOC123055631 (GRAS family protein RAM1-like)
- LOC123066040 (GRAS family protein RAD1-like)
